Gluconeogenesis in Enterocloster bolteae ATCC BAA-613

Genome GCF_002234575.2 (Clostridia); 4 of 6 orthologous groups present.

- PpsA, Phosphoenolpyruvate synthase/pyruvate phosphate dikinase (COG0574; EC 2.7.9.1;EC 2.7.9.2): CGC65_RS06245 (WP_002567779.1, 876 aa), CGC65_RS30400 (WP_002569260.1, 629 aa)
  pyruvate + phosphate + ATP = phosphoenolpyruvate + AMP + diphosphate + H(+); pyruvate + ATP + H2O = phosphoenolpyruvate + AMP + phosphate + 2 H(+)
- PckA, Phosphoenolpyruvate carboxykinase, ATP-dependent (COG1866; EC 4.1.1.49): CGC65_RS12110 (WP_038282016.1, 534 aa)
  oxaloacetate + ATP = phosphoenolpyruvate + ADP + CO2
- FbpC, Fructose-1,6-bisphosphatase (COG3855; EC 3.1.3.11): CGC65_RS04855 (WP_002568047.1, 646 aa), CGC65_RS15860 (WP_002564368.1, 653 aa)
  beta-D-fructose 1,6-bisphosphate + H2O = beta-D-fructose 6-phosphate + phosphate
- SuhB, Archaeal fructose-1,6-bisphosphatase (COG0483; EC 3.1.3.11): CGC65_RS18260 (WP_002564824.1, 258 aa)
  beta-D-fructose 1,6-bisphosphate + H2O = beta-D-fructose 6-phosphate + phosphate
Not found in this genome: PckG (COG1274), Fbp (COG0158)
